Mycolic acid biosynthesis - Rothia kristinae
KEGG pathway rkr00074
Organism: Rothia kristinae (Prokaryotes > Bacteria > Actinomycetota > Rothia)
Projected from a reference pathway through KEGG orthologs, so not all of it need apply to this organism.
Class: Metabolism > Lipid metabolism

Reactions
* Acetyl-CoA => Malonyl-CoA. ATP + Acetyl-CoA + HCO3- <=> ADP + Orthophosphate + Malonyl-CoA (R00742, EC 6.4.1.2). Catalysed by acetyl-CoA/propionyl-CoA/long-chain acyl-CoA carboxylase, biotin carboxylase, biotin carboxyl carrier protein: I6G21_03100, I6G21_06940.
* Malonyl-CoA + Acyl-carrier protein => Malonyl-[acyl-carrier protein]. Malonyl-CoA + Acyl-carrier protein <=> CoA + Malonyl-[acyl-carrier protein] (R01626, EC 2.3.1.39). Catalysed by [acyl-carrier-protein] S-malonyltransferase: I6G21_10055.
* Very-long-chain acyl-CoA => Very-long-chain alpha-carboxyacyl-CoA. ATP + Very-long-chain acyl-CoA + HCO3- <=> ADP + Orthophosphate + Very-long-chain alpha-carboxyacyl-CoA (R13256, EC 6.4.1.-). Catalysed by acetyl-CoA/propionyl-CoA/long-chain acyl-CoA carboxylase, biotin carboxylase, biotin carboxyl carrier protein: I6G21_03100, I6G21_06940; propionyl-CoA/long-chain acyl-CoA carboxylase carboxyl transferase subunit: I6G21_06965.
* Apo-[acyl-carrier protein] => Acyl-carrier protein. CoA + Apo-[acyl-carrier protein] <=> Adenosine 3',5'-bisphosphate + Acyl-carrier protein (R01625, EC 2.7.8.7). Catalysed by holo-[acyl-carrier protein] synthase: I6G21_01140.

Other genes on the map
* I6G21_10060: acyl carrier protein [K02078]
